Pathway: Novobiocin biosynthesis - Halomonas binhaiensis
KEGG pathway hbh00401
Organism: Halomonas binhaiensis (Prokaryotes > Bacteria > other Gammaproteobacteria > Halomonas)
Genes are placed on KEGG's reference pathway by orthology. The organism may not use every step.
Class: Metabolism > Biosynthesis of other secondary metabolites

## Reactions
* L-Tyrosine <=> 3-(4-Hydroxyphenyl)pyruvate. L-Tyrosine + 2-Oxoglutarate <=> 3-(4-Hydroxyphenyl)pyruvate + L-Glutamate (R00734, EC 2.6.1.1, 2.6.1.9). Catalysed by aspartate aminotransferase: E4T21_00680; aspartate aminotransferase: E4T21_08465; histidinol-phosphate aminotransferase: E4T21_00295.
* Prephenate => 3-(4-Hydroxyphenyl)pyruvate. Prephenate + NAD+ <=> 3-(4-Hydroxyphenyl)pyruvate + CO2 + NADH + H+ (R01728, EC 1.3.1.12). Catalysed by cyclohexadieny/prephenate dehydrogenase / 3-phosphoshikimate 1-carboxyvinyltransferase: E4T21_10960.
